Organism: Oryza sativa Kitaake
Source: MapMan bin assignment (PLAZA 5.0)

CDC48-NPL4-UFD1 chaperone complex (11):
OsKitaake10g113500, OsKitaake09g149800, OsKitaake04g233900, OsKitaake03g041600, OsKitaake01g173300, OsKitaake05g141600, OsKitaake01g031000, OsKitaake08g150700, OsKitaake06g005400, OsKitaake04g185500, OsKitaake02g064100

Subgroup 2 (21):
OsKitaake05g187300, OsKitaake03g026800, OsKitaake06g231300, OsKitaake09g094500, OsKitaake03g117300, OsKitaake07g019100, OsKitaake02g077600, OsKitaake06g126600, OsKitaake10g177700, OsKitaake05g060900, OsKitaake03g222800, OsKitaake03g337000, OsKitaake04g253700, OsKitaake06g107300, OsKitaake04g175400, OsKitaake01g394100, OsKitaake03g417600, OsKitaake08g160300, OsKitaake07g150700, OsKitaake08g230300, OsKitaake02g062500

Subgroup 3 (2):
OsKitaake07g252300 OsKitaake05g222300

Lipid (1):
OsKitaake10g161600

Inner nuclear (2):
OsKitaake04g158500, OsKitaake06g224900

MapMan bin: Protein homeostasis > ubiquitin-proteasome system > membrane-associated protein degradation
Identifier: 19.2.4
Parent bin: Protein homeostasis > ubiquitin-proteasome system
Child terms with annotated genes: Protein homeostasis > ubiquitin-proteasome system > membrane-associated protein degradation > CDC48-NPL4-UFD1 chaperone complex (11); Protein homeostasis > ubiquitin-proteasome system > membrane-associated protein degradation > ER-associated protein degradation (ERAD) (21); Protein homeostasis > ubiquitin-proteasome system > membrane-associated protein degradation > chloroplast-associated protein degradation (CHLORAD) (2); Protein homeostasis > ubiquitin-proteasome system > membrane-associated protein degradation > lipid droplet-associated protein degradation (LDAD) (1); Protein homeostasis > ubiquitin-proteasome system > membrane-associated protein degradation > inner nuclear membrane-associated protein degradation (INMAD) (2)
